Metabolic network bigg_iIT341 of Helicobacter pylori (strain ATCC 700392 / 26695) (Campylobacter pylori): one group of reactions.

- L-glutamine transport via ABC system (GLNabc): ATP [cytoplasm] + L-glutamine [extracellular region] + H2O [cytoplasm] => ADP [cytoplasm] + H(+) [cytoplasm] + L-glutamine [cytoplasm] + phosphate [cytoplasm]. Genes: HP1169 and HP1170 and HP1171 and HP1172
- L glutamate transport via proton symport reversible (GLUt2r): H(+) (translocated) [extracellular region] + L-glutamate [extracellular region] <=> H(+) (translocated) [cytoplasm] + L-glutamate [cytoplasm]. Genes: HP1506
- Glycine reversible transport via proton symport (GLYt2r): H(+) (translocated) [extracellular region] + glycine [extracellular region] => H(+) (translocated) [cytoplasm] + glycine [cytoplasm]. Genes: HP0942
- H2CO3TP (H2CO3TP): hydrogencarbonate [extracellular region] <=> hydrogencarbonate [cytoplasm]
- L-histidine transport via ABC system (HISabc): L-histidine [extracellular region] + ATP [cytoplasm] + H2O [cytoplasm] => L-histidine [cytoplasm] + ADP [cytoplasm] + H(+) [cytoplasm] + phosphate [cytoplasm]
- L lactate reversible transport via proton symport (L_LACt2r): H(+) (translocated) [extracellular region] + (S)-lactate [extracellular region] <=> H(+) (translocated) [cytoplasm] + (S)-lactate [cytoplasm]. Genes: HP0140 and HP0141
- L malate reversible transport via proton symport (MALt2r): H(+) (translocated) [extracellular region] + (S)-malate [extracellular region] <=> H(+) (translocated) [cytoplasm] + (S)-malate [cytoplasm]. Genes: HP0724
- L-methionine transport via ABC system (METabc): ATP [cytoplasm] + L-methionine [extracellular region] + H2O [cytoplasm] => ADP [cytoplasm] + H(+) [cytoplasm] + L-methionine [cytoplasm] + phosphate [cytoplasm]
- Sodium proton antiporter HNA is 11 (NAt3_1): H(+) (translocated) [extracellular region] + Na(+) [cytoplasm] <=> H(+) (translocated) [cytoplasm] + Na(+) [extracellular region]. Genes: HP1183 or HP_1552
- Nitrite transport, extracellular (NARK): nitrite [cytoplasm] => nitrite [extracellular region]. Genes: HP0313
- Ammonia reversible transport (NH4t): NH4(+) [extracellular region] <=> NH4(+) [cytoplasm]
- Nickel transport via ABC system (NIabc): ATP [cytoplasm] + Ni(2+) [extracellular region] + H2O [cytoplasm] => ADP [cytoplasm] + H(+) [cytoplasm] + Ni(2+) [cytoplasm] + phosphate [cytoplasm]. Genes: HP1077 and HP_1576
- Nmntp (NMNTP): H(+) (translocated) [extracellular region] + beta-nicotinamide D-ribonucleotide [extracellular region] => H(+) (translocated) [cytoplasm] + beta-nicotinamide D-ribonucleotide [cytoplasm]. Genes: HP1290
- Nitrate transport in via proton symport (NO3t2): H(+) (translocated) [extracellular region] + nitrate [extracellular region] => H(+) (translocated) [cytoplasm] + nitrate [cytoplasm]
- Nitrate transport in via proton symport (NO3t3): H(+) (translocated) [extracellular region] + nitrate [cytoplasm] => H(+) (translocated) [cytoplasm] + nitrate [extracellular region]
- O2 transport diffusion (O2t): O2 [extracellular region] <=> O2 [cytoplasm]
- Orntithine reversible transport in via proton symport (ORNt2r): H(+) (translocated) [extracellular region] + L-ornithine [extracellular region] <=> H(+) (translocated) [cytoplasm] + L-ornithine [cytoplasm]. Genes: HP1017
- Orotic acid transport inout via proton symporter (OROATP): H(+) (translocated) [extracellular region] + orotate [extracellular region] => H(+) (translocated) [cytoplasm] + orotate [cytoplasm]
- PIMEtr (PIMEtr): heptanedioate [extracellular region] <=> heptanedioate [cytoplasm]
- Phosphate reversible transport via symport (PIt2r): H(+) (translocated) [extracellular region] + phosphate [extracellular region] <=> H(+) (translocated) [cytoplasm] + phosphate [cytoplasm]. Genes: HP1491
- Na+/Proline-L symporter (PROt4): L-proline [extracellular region] + Na(+) [extracellular region] <=> L-proline [cytoplasm] + Na(+) [cytoplasm]. Genes: HP0055
- L-proline transport via ABC system (PROabc): L-proline [extracellular region] + ATP [cytoplasm] + H2O [cytoplasm] => ADP [cytoplasm] + L-proline [cytoplasm] + H(+) [cytoplasm] + phosphate [cytoplasm]. Genes: HP0818 and HP0819
- Pyruvate transport in via proton symport (PYRt2): H(+) (translocated) [extracellular region] + pyruvate [extracellular region] <=> H(+) (translocated) [cytoplasm] + pyruvate [cytoplasm]
- L serine reversible transport via proton symport (SERt2r): H(+) (translocated) [extracellular region] + L-serine [extracellular region] <=> H(+) (translocated) [cytoplasm] + L-serine [cytoplasm]. Genes: HP0133
- Succinate transport via proton symport (SUCCt2r): H(+) (translocated) [extracellular region] + succinate [extracellular region] <=> H(+) (translocated) [cytoplasm] + succinate [cytoplasm]. Genes: HP0724
- Succinate:fumarate antiporter (SUCFUMt): succinate [extracellular region] + fumarate [cytoplasm] <=> succinate [cytoplasm] + fumarate [extracellular region]. Genes: HP0724
- Sulfate transport via ABC system (SULabc): ATP [cytoplasm] + sulfate [extracellular region] + H2O [cytoplasm] => ADP [cytoplasm] + H(+) [cytoplasm] + sulfate [cytoplasm] + phosphate [cytoplasm]. Genes: HP0228
- Thymidine transport in via proton symport (THMDt2): H(+) (translocated) [extracellular region] + thymidine [extracellular region] => H(+) (translocated) [cytoplasm] + thymidine [cytoplasm]. Genes: HP1180
- Thiamine transport via ABC system (THMabc): ATP [cytoplasm] + thiamine [extracellular region] + H2O [cytoplasm] => ADP [cytoplasm] + H(+) [cytoplasm] + thiamine [cytoplasm] + phosphate [cytoplasm]
- L threonine reversible transport via proton symport (THRt2r): H(+) (translocated) [extracellular region] + L-threonine [extracellular region] <=> H(+) (translocated) [cytoplasm] + L-threonine [cytoplasm]
- L-valine transport via ABC system (VALabc): L-valine [extracellular region] + ATP [cytoplasm] + H2O [cytoplasm] => ADP [cytoplasm] + L-valine [cytoplasm] + H(+) [cytoplasm] + phosphate [cytoplasm]
- Xanthine transport in via proton symport (XANt2): H(+) (translocated) [extracellular region] + xanthine [extracellular region] => H(+) (translocated) [cytoplasm] + xanthine [cytoplasm]
- CYOO HP (CYOO_HP): 400 H(+) (translocated) [cytoplasm] + 800 Ferrocytochrome c-553 [cytoplasm] + 200 O2 [cytoplasm] => 400 H(+) (translocated) [extracellular region] + superoxide [cytoplasm] + 800 Ferricytochrome c-553 [cytoplasm] + 398 H2O [cytoplasm]. Genes: HP0144 and HP0145 and HP0146 and HP0147 and HP1227
- D galactose transport in via proton symport (GALt2): H(+) (translocated) [extracellular region] + alpha-D-galactose [extracellular region] => H(+) (translocated) [cytoplasm] + alpha-D-galactose [cytoplasm]. Genes: HP1174
- HYDA1 (HYDA1): 2 H(+) (translocated) [cytoplasm] + H2 [extracellular region] + ubiquinone-8 [cytoplasm] => 2 H(+) (translocated) [extracellular region] + ubiquinol-8 [cytoplasm]. Genes: HP0631 and HP0632 and HP0633 and HP0634
- NDH 1 (NDH_1): 2 H(+) (translocated) [cytoplasm] + ubiquinone-8 [cytoplasm] + NADPH [cytoplasm] + H(+) [cytoplasm] => 2 H(+) (translocated) [extracellular region] + ubiquinol-8 [cytoplasm] + NADP(+) [cytoplasm]. Genes: HP1260 and HP1261 and HP1262 and HP1263 and HP1264 and HP1265 and HP1266 and HP1267 and HP1268 and HP1269 and HP1270 and HP1271 and HP1272 and HP1273
- L phenylalanine reversible transport via proton symport (PHEt2r): H(+) (translocated) [extracellular region] + L-phenylalanine [extracellular region] <=> H(+) (translocated) [cytoplasm] + L-phenylalanine [cytoplasm]
- L proline reversible transport via proton symport (PROt2r): H(+) (translocated) [extracellular region] + L-proline [extracellular region] <=> H(+) (translocated) [cytoplasm] + L-proline [cytoplasm]. Genes: HP0936
- Urea transport via facilitate diffusion (UREAt): urea [extracellular region] <=> urea [cytoplasm]. Genes: HP_0071
- L alanine reversible transport via proton symport (ALAt2r): H(+) (translocated) [extracellular region] + L-alanine [extracellular region] => H(+) (translocated) [cytoplasm] + L-alanine [cytoplasm]. Genes: HP0942
- L-cysteine transport via ABC system (CYSabc): ATP [cytoplasm] + L-cysteine [extracellular region] + H2O [cytoplasm] => ADP [cytoplasm] + H(+) [cytoplasm] + L-cysteine [cytoplasm] + phosphate [cytoplasm]
- BC10 new (BC10_new): 4 H(+) (translocated) [cytoplasm] + ubiquinol-8 [cytoplasm] + 2 Ferricytochrome c-553 [cytoplasm] => 4 H(+) (translocated) [extracellular region] + ubiquinone-8 [cytoplasm] + 2 Ferrocytochrome c-553 [cytoplasm]. Genes: HP1227 and HP1538 and HP1539 and HP1540
- ATP synthase (four protons for one ATP) (ATPS4r): 4 H(+) (translocated) [extracellular region] + ADP [cytoplasm] + H(+) [cytoplasm] + phosphate [cytoplasm] <=> 4 H(+) (translocated) [cytoplasm] + ATP [cytoplasm] + H2O [cytoplasm]. Genes: HP_1131 and HP0828 and HP1132 and HP1133 and HP1134 and HP1135 and HP1136 and HP1137 and HP1212
- Guanosine transport in via proton symport (GSNt2): H(+) (translocated) [extracellular region] + guanosine [extracellular region] => H(+) (translocated) [cytoplasm] + guanosine [cytoplasm]
- Uridine transport in via proton symport (URIt2): H(+) (translocated) [extracellular region] + uridine [extracellular region] => H(+) (translocated) [cytoplasm] + uridine [cytoplasm]. Genes: HP1180
- Adenosine transport in via proton symport (ADNt2): H(+) (translocated) [extracellular region] + adenosine [extracellular region] => H(+) (translocated) [cytoplasm] + adenosine [cytoplasm]. Genes: HP1180
- NO transport (diffusion) (NOt): nitric oxide [extracellular region] <=> nitric oxide [cytoplasm]
- Guanine transport (GUAt): guanine [extracellular region] <=> guanine [cytoplasm]
- Hypoxanthine transport (HYXNt): hypoxanthine [extracellular region] <=> hypoxanthine [cytoplasm]
- L asparagine reversible transport via proton symport (ASNt2r): H(+) (translocated) [extracellular region] + L-asparagine [extracellular region] => H(+) (translocated) [cytoplasm] + L-asparagine [cytoplasm]. Genes: HP0724
- D-glucose transport in via proton symport (GLCt2): H(+) (translocated) [extracellular region] + D-glucose [extracellular region] => H(+) (translocated) [cytoplasm] + D-glucose [cytoplasm]. Genes: HP1174
- Heme transport via ABC system (HEMEti): heme b [extracellular region] + ATP [cytoplasm] + H2O [cytoplasm] => ADP [cytoplasm] + heme b [cytoplasm] + H(+) [cytoplasm] + phosphate [cytoplasm]
- L-isoleucine transport via ABC system (ILEabc): L-isoleucine [extracellular region] + ATP [cytoplasm] + H2O [cytoplasm] => ADP [cytoplasm] + L-isoleucine [cytoplasm] + H(+) [cytoplasm] + phosphate [cytoplasm]
- L lysine reversible transport via proton symport (LYSt2r): H(+) (translocated) [extracellular region] + L-lysine [extracellular region] <=> H(+) (translocated) [cytoplasm] + L-lysine [cytoplasm]
- L tyrosine reversible transport via proton symport (TYRt2r): H(+) (translocated) [extracellular region] + L-tyrosine [extracellular region] <=> H(+) (translocated) [cytoplasm] + L-tyrosine [cytoplasm]
- Uracil transport in via proton symport (URAt2): H(+) (translocated) [extracellular region] + uracil [extracellular region] => H(+) (translocated) [cytoplasm] + uracil [cytoplasm]
- L tryptophan reversible transport via proton symport (TRPt2r): H(+) (translocated) [extracellular region] + L-tryptophan [extracellular region] <=> H(+) (translocated) [cytoplasm] + L-tryptophan [cytoplasm]
- Cytidine transport in via proton symport (CYTDt2): H(+) (translocated) [extracellular region] + cytidine [extracellular region] => H(+) (translocated) [cytoplasm] + cytidine [cytoplasm]. Genes: HP1180
- L-leucine transport via ABC system (LEUabc): L-leucine [extracellular region] + ATP [cytoplasm] + H2O [cytoplasm] => ADP [cytoplasm] + L-leucine [cytoplasm] + H(+) [cytoplasm] + phosphate [cytoplasm]
- AAtr (AAtr): acrylamide [extracellular region] <=> acrylamide [cytoplasm]
- Acetoacetate transport via proton symport (ACACt2): H(+) (translocated) [extracellular region] + acetoacetate [extracellular region] <=> H(+) (translocated) [cytoplasm] + acetoacetate [cytoplasm]
- Acetaldehyde reversible transport (ACALDt): acetaldehyde [extracellular region] <=> acetaldehyde [cytoplasm]
- Acetate reversible transport via proton symport (ACt2r): H(+) (translocated) [extracellular region] + acetate [extracellular region] <=> H(+) (translocated) [cytoplasm] + acetate [cytoplasm]
- Adenine transport in via proton symport (ADEt2): H(+) (translocated) [extracellular region] + adenine [extracellular region] => H(+) (translocated) [cytoplasm] + adenine [cytoplasm]
- Acetamide transport, extracellular (ADtr): acetamide [extracellular region] <=> acetamide [cytoplasm]
- 2 oxoglutarate reversible transport via symport (AKGt2r): H(+) (translocated) [extracellular region] + 2-oxoglutarate [extracellular region] <=> H(+) (translocated) [cytoplasm] + 2-oxoglutarate [cytoplasm]. Genes: HP1091
- Alanine-Sodium symporter (ALAt4): L-alanine [extracellular region] + Na(+) [extracellular region] => L-alanine [cytoplasm] + Na(+) [cytoplasm]. Genes: HP0942
- L arganine reversible transport via proton symport (ARGt2r): H(+) (translocated) [extracellular region] + L-arginine [extracellular region] <=> H(+) (translocated) [cytoplasm] + L-arginine [cytoplasm]. Genes: HP1017
- L-asparagine transport via ABC system (ASNabc): L-asparagine [extracellular region] + ATP [cytoplasm] + H2O [cytoplasm] => L-asparagine [cytoplasm] + ADP [cytoplasm] + H(+) [cytoplasm] + phosphate [cytoplasm]
- L aspartate reversible transport via proton symport (ASPt2r): H(+) (translocated) [extracellular region] + L-aspartate [extracellular region] <=> H(+) (translocated) [cytoplasm] + L-aspartate [cytoplasm]. Genes: HP0724
- CO2 transporter via diffusion (CO2t): CO2 [extracellular region] <=> CO2 [cytoplasm]
- Deoxyadenosine transport in via proton symport (DADNt2): H(+) (translocated) [extracellular region] + 2'-deoxyadenosine [extracellular region] => H(+) (translocated) [cytoplasm] + 2'-deoxyadenosine [cytoplasm]. Genes: HP1180
- D-alanine transport via proton symport (DALAt2r): H(+) (translocated) [extracellular region] + D-alanine [extracellular region] => H(+) (translocated) [cytoplasm] + D-alanine [cytoplasm]. Genes: HP0942
- Deoxycytidine transport in via proton symport (DCYTt2): H(+) (translocated) [extracellular region] + 2'-deoxycytidine [extracellular region] => H(+) (translocated) [cytoplasm] + 2'-deoxycytidine [cytoplasm]. Genes: HP1180
- D-serine transport via proton symport (DSERt2): H(+) (translocated) [extracellular region] + D-serine [extracellular region] => H(+) (translocated) [cytoplasm] + D-serine [cytoplasm]. Genes: HP0942
- Deoxyuridine transport in via proton symport (DURIt2): H(+) (translocated) [extracellular region] + 2'-deoxyuridine [extracellular region] => H(+) (translocated) [cytoplasm] + 2'-deoxyuridine [cytoplasm]. Genes: HP1180
- Ethanol reversible transport via proton symport (ETOHt2r): H(+) (translocated) [extracellular region] + ethanol [extracellular region] <=> H(+) (translocated) [cytoplasm] + ethanol [cytoplasm]
- H2O transport via diffusion (H2Ot): H2O [extracellular region] <=> H2O [cytoplasm]
- Iron (II) transport via ABC system (FE2abc): ATP [cytoplasm] + Fe(2+) [extracellular region] + H2O [cytoplasm] => ADP [cytoplasm] + Fe(2+) [cytoplasm] + H(+) [cytoplasm] + phosphate [cytoplasm]. Genes: HP0687
- Iron III dicitrate transport via ABC system (FEDCabc): 2 citrate [extracellular region] + ATP [cytoplasm] + Fe(3+) [extracellular region] + H2O [cytoplasm] => 2 citrate [cytoplasm] + ADP [cytoplasm] + Fe(3+) [cytoplasm] + H(+) [cytoplasm] + phosphate [cytoplasm]. Genes: HP0686 or HP0807 or (HP0888 and HP0889) or HP1400
- Formate transport via diffusion (FORt): formate [extracellular region] <=> formate [cytoplasm]
- FUMt3 (FUMt3): H(+) (translocated) [extracellular region] + fumarate [cytoplasm] => H(+) (translocated) [cytoplasm] + fumarate [extracellular region]

Group: transport reactions
